Gut microbiome atlas model msp_0957: Exchange and demand reactions
Organism: unclassified Ruminococcaceae (metagenomic species pangenome msp_0957)
136 reactions.

Boundary reactions, boundary, both ways: Cl-; Cu2+; Mg; Ca2+; H2O; H2; Fe2+; fe3; L-Alanine; L-Arginine; L-Asparagine; L-Aspartate; L-Cysteine; L-Glutamate; L-Glutamine; L-Histidine; L-Isoleucine; L-Leucine; L-Lysine; L-Methionine; L-Phenylalanine; L-Threonine; L-Tryptophan; L-Tyrosine; L-Valine; Glycine; L-Proline; Mn2+; Co2+; Folate; H+; Zn2+; L-Serine.

Boundary reactions, boundary, closed by default: Sulfate; NH3; Nitrite; O2; H2S; Amylotriose; BIOT; Cytidine; Cytosine; D-Alanine; Deoxyguanosine; Deoxyinosine; Deoxyuridine; D-Serine; Glycerol; GSH; Guanine; Homocysteine; L-Inositol; Ornithine; PPi; XAN; 5'-Deoxyadenosine; BET; Calomide; Cbl; Citrate; Cys-Gly; Glycolaldehyde; Maltohexaose; Methanol; N-Acetyl-D-glucosamine; PM; Putrescine; Sorbitol; Spermidine; Taurine; Thiamin; Adenine; Nicotinamide; D-Glutamate; Nitrate; N-Acetyl-D-mannosamine; Siroheme; Menaquinone 7; 2-Demethylmenaquinone 8; Menaquinone 8; Ubiquinone-8; Neu5Ac; Nicotinamide ribonucleotide; 1,2-Diacyl-sn-glycerol dioctadecanoyl; L-Fucose; Arabinan; Amylose; Melitose; H2O2; NO; Sulfite.

Boundary reactions, boundary, leaves the system: Biomass; Butyrate; D-Lactate; Formate; L-Lactate; Propionate; CO2; Acetate; Succinate; Acetaldehyde; Choline; Acetoacetate; Formaldehyde; Fumarate; indol; Isovaleric acid.

Boundary reactions, boundary, enters the system: Phosphate; D-Glucose; Adenosine; AMP; Deoxyadenosine; Deoxycytidine; D-Ribose; Heme; HYXN; Inosine; LACT; L-Arabinose; Maltose; Niacin; Pyridoxal; Riboflavin; Sucrose; Thymidine; Thyminose; Uracil; Uridine; D-Arabinose; PAN; D-Fructose; D-Mannose; L-Rhamnose; beta D-Galactose; Starch; Melibiose.